Pathway: Fluorobenzoate degradation - Corynebacterium deserti
KEGG pathway cdx00364
Organism: Corynebacterium deserti (Prokaryotes > Bacteria > Actinomycetota > Corynebacterium)
Derived from the reference map by orthology, which does not show that the pathway is active here.
Class: Metabolism > Xenobiotics biodegradation and metabolism

## Reactions
* 2-Bromomaleylacetate => 2-Maleylacetate. 2-Bromomaleylacetate + NADH + H+ <=> 2-Maleylacetate + NAD+ + Bromide (R07781, EC 1.3.1.32). Catalysed by maleylacetate reductase: tftE (CDES_03620).
* 2-Fluorobenzoate => 2-Fluorocyclohexadiene-cis,cis-1,2-diol-1-carboxylate. 2-Fluorobenzoate + NADH + H+ + Oxygen <=> 2-Fluorocyclohexadiene-cis,cis-1,2-diol-1-carboxylate + NAD+ (R08100, EC 1.14.12.10). Catalysed by benzoate/toluate 1,2-dioxygenase subunit alpha: benA (CDES_10930); benzoate/toluate 1,2-dioxygenase subunit beta: CDES_10935; benzoate/toluate 1,2-dioxygenase reductase component: CDES_10940.
* 2-Fluorobenzoate => 6-Fluorocyclohexadiene-cis,cis-1,2-diol-1-carboxylate. 2-Fluorobenzoate + NADH + H+ + Oxygen <=> 6-Fluorocyclohexadiene-cis,cis-1,2-diol-1-carboxylate + NAD+ (R08101, EC 1.14.12.10). Catalysed by benzoate/toluate 1,2-dioxygenase subunit alpha: benA; benzoate/toluate 1,2-dioxygenase subunit beta: CDES_10935; benzoate/toluate 1,2-dioxygenase reductase component: CDES_10940.
* 3-Fluorocatechol => 2-Fluoro-cis,cis-muconate. 3-Fluorocatechol + Oxygen <=> 2-Fluoro-cis,cis-muconate (R08114, EC 1.13.11.1). Catalysed by catechol 1,2-dioxygenase: catA (CDES_10925).
* 4-Fluorocatechol => 3-Fluoro-cis,cis-muconate. 4-Fluorocatechol + Oxygen <=> 3-Fluoro-cis,cis-muconate (R08115, EC 1.13.11.1). Catalysed by catechol 1,2-dioxygenase: catA.
* 3-Fluoro-cis,cis-muconate <=> 4-Fluoromuconolactone (R08116, EC 5.5.1.1). Catalysed by muconate cycloisomerase: catB (CDES_10920).
* 3-Fluorobenzoate => 3-Fluorocyclohexadiene-cis,cis-1,2-diol-1-carboxylate. 3-Fluorobenzoate + NADH + Oxygen + H+ <=> 3-Fluorocyclohexadiene-cis,cis-1,2-diol-1-carboxylate + NAD+ (R08108, EC 1.14.12.10). Catalysed by benzoate/toluate 1,2-dioxygenase subunit alpha: benA; benzoate/toluate 1,2-dioxygenase subunit beta: CDES_10935; benzoate/toluate 1,2-dioxygenase reductase component: CDES_10940.
* 3-Fluorocyclohexadiene-cis,cis-1,2-diol-1-carboxylate => 3-Fluorocatechol. 3-Fluorocyclohexadiene-cis,cis-1,2-diol-1-carboxylate + NAD+ <=> 3-Fluorocatechol + NADH + CO2 + H+ (R08111, EC 1.3.1.25). Catalysed by dihydroxycyclohexadiene carboxylate dehydrogenase: benD (CDES_10945).
* 3-Fluorobenzoate => 5-Fluorocyclohexadiene-cis,cis-1,2-diol-1-carboxylate. 3-Fluorobenzoate + NADH + H+ + Oxygen <=> 5-Fluorocyclohexadiene-cis,cis-1,2-diol-1-carboxylate + NAD+ (R08109, EC 1.14.12.10). Catalysed by benzoate/toluate 1,2-dioxygenase subunit alpha: benA; benzoate/toluate 1,2-dioxygenase subunit beta: CDES_10935; benzoate/toluate 1,2-dioxygenase reductase component: CDES_10940.
* 5-Fluorocyclohexadiene-cis,cis-1,2-diol-1-carboxylate => 4-Fluorocatechol. 5-Fluorocyclohexadiene-cis,cis-1,2-diol-1-carboxylate + NAD+ <=> 4-Fluorocatechol + NADH + CO2 + H+ (R08112, EC 1.3.1.25). Catalysed by dihydroxycyclohexadiene carboxylate dehydrogenase: benD.
* 4-Fluorobenzoate => 4-Fluorocyclohexadiene-cis,cis-1,2-diol-1-carboxylate. 4-Fluorobenzoate + NADH + H+ + Oxygen <=> 4-Fluorocyclohexadiene-cis,cis-1,2-diol-1-carboxylate + NAD+ (R08110, EC 1.14.12.10). Catalysed by benzoate/toluate 1,2-dioxygenase subunit alpha: benA; benzoate/toluate 1,2-dioxygenase subunit beta: CDES_10935; benzoate/toluate 1,2-dioxygenase reductase component: CDES_10940.
* 4-Fluorocyclohexadiene-cis,cis-1,2-diol-1-carboxylate => 4-Fluorocatechol. 4-Fluorocyclohexadiene-cis,cis-1,2-diol-1-carboxylate + NAD+ <=> 4-Fluorocatechol + NADH + CO2 + H+ (R08113, EC 1.3.1.25). Catalysed by dihydroxycyclohexadiene carboxylate dehydrogenase: benD.
